Organism: Cucumis sativus L.
Source: MapMan bin assignment (PLAZA 5.0)

Genes assigned to this bin (3):
- CsaV3_4G037340
- CsaV3_7G001860
- CsaV3_7G021900

MapMan bin: Chromatin organisation > nucleosome remodeling > SWI/SNF chromatin remodeling complexes > BAF-type modules > component BRD
Identifier: 12.4.1.2.2
Parent bin: Chromatin organisation > nucleosome remodeling > SWI/SNF chromatin remodeling complexes > BAF-type modules
